IMP biosynthesis via de novo pathway in Pedobacter psychrodurus

Class: Purine metabolism. Proteins placed by automatic annotation (unreviewed entries).

Sub-pathway: IMP from 5-formamido-1-(5-phospho-D-ribosyl)imidazole-4-carboxamide
Step 1 of 1: IMP cyclohydrolase (EC 3.5.4.10); phosphoribosylaminoimidazolecarboxamide formyltransferase (EC 2.1.2.3). Genes: purH (EZ456_02880, A0A4R0Q0E3)
  IMP + H2O = 5-formamido-1-(5-phospho-D-ribosyl)imidazole-4-carboxamide [RHEA:18445]
  (6R)-10-formyltetrahydrofolate + 5-amino-1-(5-phospho-beta-D-ribosyl)imidazole-4-carboxamide = 5-formamido-1-(5-phospho-D-ribosyl)imidazole-4-carboxamide + (6S)-5,6,7,8-tetrahydrofolate [RHEA:22192]

Sub-pathway: N(1)-(5-phospho-D-ribosyl)glycinamide from 5-phospho-alpha-D-ribose 1-diphosphate
Step 2 of 2: phosphoribosylamine--glycine ligase (EC 6.3.4.13). Genes: purD (EZ456_08065, A0A4R0PY39)
  5-phospho-beta-D-ribosylamine + glycine + ATP = N(1)-(5-phospho-beta-D-ribosyl)glycinamide + ADP + phosphate + H(+) [RHEA:17453]

Sub-pathway: N(2)-formyl-N(1)-(5-phospho-D-ribosyl)glycinamide from N(1)-(5-phospho-D-ribosyl)glycinamide (10-formyl THF route)
Step 1 of 1: phosphoribosylglycinamide formyltransferase 1 (EC 2.1.2.2). Genes: purN (EZ456_02885, A0A4R0Q0E6)
  N(1)-(5-phospho-beta-D-ribosyl)glycinamide + (6R)-10-formyltetrahydrofolate = N(2)-formyl-N(1)-(5-phospho-beta-D-ribosyl)glycinamide + (6S)-5,6,7,8-tetrahydrofolate + H(+) [RHEA:15053]

Sub-pathway: 5-amino-1-(5-phospho-D-ribosyl)imidazole from N(2)-formyl-N(1)-(5-phospho-D-ribosyl)glycinamide
Step 1 of 2: phosphoribosylformylglycinamidine synthase (EC 6.3.5.3). Genes: purL (EZ456_22765, A0A4R0PGH9)
  N(2)-formyl-N(1)-(5-phospho-beta-D-ribosyl)glycinamide + L-glutamine + ATP + H2O = 2-formamido-N(1)-(5-O-phospho-beta-D-ribosyl)acetamidine + L-glutamate + ADP + phosphate + H(+) [RHEA:17129]
Step 2 of 2: phosphoribosylformylglycinamidine cyclo-ligase (EC 6.3.3.1). Genes: EZ456_22745 (A0A4V2MPB8)
  2-formamido-N(1)-(5-O-phospho-beta-D-ribosyl)acetamidine + ATP = 5-amino-1-(5-phospho-beta-D-ribosyl)imidazole + ADP + phosphate + H(+) [RHEA:23032]

Sub-pathway: 5-amino-1-(5-phospho-D-ribosyl)imidazole-4-carboxylate from 5-amino-1-(5-phospho-D-ribosyl)imidazole (N5-CAIR route)
Step 1 of 2: 5-(carboxyamino)imidazole ribonucleotide synthase (EC 6.3.4.18). Genes: purK (EZ456_05570, A0A4R0PYI7)
  5-amino-1-(5-phospho-beta-D-ribosyl)imidazole + hydrogencarbonate + ATP = 5-carboxyamino-1-(5-phospho-D-ribosyl)imidazole + ADP + phosphate + 2 H(+) [RHEA:19317]
Step 2 of 2: 5-(carboxyamino)imidazole ribonucleotide mutase (EC 5.4.99.18). Genes: purE (EZ456_05565, A0A4R0PYH5)
  5-carboxyamino-1-(5-phospho-D-ribosyl)imidazole + H(+) = 5-amino-1-(5-phospho-D-ribosyl)imidazole-4-carboxylate [RHEA:13193]

Sub-pathway: 5-amino-1-(5-phospho-D-ribosyl)imidazole-4-carboxamide from 5-amino-1-(5-phospho-D-ribosyl)imidazole-4-carboxylate
Step 1 of 2: phosphoribosylaminoimidazolesuccinocarboxamide synthase (EC 6.3.2.6). Genes: purC (EZ456_16910, A0A4R0Q389)
  5-amino-1-(5-phospho-D-ribosyl)imidazole-4-carboxylate + L-aspartate + ATP = (2S)-2-[5-amino-1-(5-phospho-beta-D-ribosyl)imidazole-4-carboxamido]succinate + ADP + phosphate + 2 H(+) [RHEA:22628]
Step 2 of 2: adenylosuccinate lyase (EC 4.3.2.2). Genes: EZ456_22440 (A0A4R0PHA6)
  N(6)-(1,2-dicarboxyethyl)-AMP = fumarate + AMP [RHEA:16853]
  (2S)-2-[5-amino-1-(5-phospho-beta-D-ribosyl)imidazole-4-carboxamido]succinate = 5-amino-1-(5-phospho-beta-D-ribosyl)imidazole-4-carboxamide + fumarate [RHEA:23920]

Sub-pathway: formate from 10-formyl-5,6,7,8-tetrahydrofolate
Step 1 of 1: formyltetrahydrofolate deformylase (EC 3.5.1.10). Genes: purU (EZ456_01535, A0A4R0Q1I7)
  (6R)-10-formyltetrahydrofolate + H2O = (6S)-5,6,7,8-tetrahydrofolate + formate + H(+) [RHEA:19833]
